Organism: Schizosaccharomyces pombe

Inferred computationally, by protein orthology, from the curated human pathway; names of forms and residue numbers follow that pathway's proteins.

Steps (the source gives no order; links and order are inferred where one step's product is used by another):

Step 1. SEC4C,D bind GOSR2 and STX5
Reaction: SEC23A (sec232) [cytosol] + GOSR2,STX5 [endoplasmic reticulum membrane] + SEC24C,D [cytosol] => SEC23A:SEC24C,D:GOSR2,STX5 [endoplasmic reticulum membrane]
Where:
  GOSR2,STX5 = any of bos1, sed5
  SEC24C,D = any of SEC24C (SPBC4.03c), SEC24D (SPBC4.03c)
  SEC23A:SEC24C,D:GOSR2,STX5 = complex of SEC23A (sec232), GOSR2,STX5, SEC24C,D
PMID: 18843296
Leads to: step 2

Step 2. Inner coat assembly and cargo binding
Reaction: SEC23A:SEC24C,D:GOSR2,STX5 [endoplasmic reticulum membrane] + SEC23:SEC24 [cytosol] + SAR1B:GTP [endoplasmic reticulum membrane] => COPII cargo receptors:SAR1B:GTP:SEC23:SEC24 [endoplasmic reticulum membrane]
Where:
  SEC23:SEC24 = complex of SEC24, SEC23A (sec232)
  SEC24 = any of SEC24A, SEC24B, SEC24C (SPBC4.03c), SEC24D (SPBC4.03c)
  SAR1B:GTP = complex of SAR1B, GTP
  COPII cargo receptors:SAR1B:GTP:SEC23:SEC24 = complex of SEC23A:SEC24C,D:GOSR2,STX5, SAR1B:GTP, SEC23:SEC24
PMID: 10982397, 10825291
Follows, from another pathway: SAR1 Activation And Membrane Binding
Leads on, in another pathway, to: Loss of SAR1B GTPase

Genes (6): SPBC4.03c, bos1, sar1, sec232, sec24, sed5

Pathway: Cargo concentration in the ER
Reactome R-SPO-5694530

Parent pathway: ER to Golgi Anterograde Transport

PMID: 12819131, 23378591, 12426382, 12941277, 22013193, 21878990, 12941276, 18843296, 20533886, 25619253